1986146.3 (emmamglass/ProbioticsAndWomensHealth): Folate biosynthesis
Organism: Desulfobulbus oralis
13 reactions and 16 genes.
The model file names no subsystems; reactions are grouped by the subsystem or pathway that their identifiers have in BiGG, VMH, KEGG or MetaCyc, so a group may be only a fragment of its pathway.
The model names genes by KEGG entries, such as mej:Q7A_1887. These are probably homologs, not this organism's own genes.

reaction | equation | compartment | EC | gene rule | PMID
Molybdenum Cofactor Biosynthesis Protein 1 | H2O + GTP -> 8-amino-2,12,12-trihydroxy-4,4a,5a,6,9,10,11,11a,12,12a-decahydro-[1,3,2]dioxaphosphinino[4',5':5,6]pyrano[3,2-g]pteridine 2-oxide + PPi + H+ | cytosol | 4.1.99.18 | mej:Q7A_1887 or deo:CAY53_03210 or pcay:FRD00_05215 or neh:E3E11_05435 or step:IC006_1222 or mth:MTH_1550 or aamb:D1866_01290 | -
Gtp 8,9-Hydrolase | H2O + GTP -> Formamidopyrimidine nucleoside triphosphate + H+ | cytosol | 3.5.4.16 | deo:CAY53_11965 or ral:Rumal_0122 or deo:CAY53_02750 | -
Formamidopyrimidine Nucleoside Triphosphate Amidohydrolase | H2O + Formamidopyrimidine nucleoside triphosphate <-> 2,5-Diaminopyrimidine nucleoside triphosphate + Formate + H+ | cytosol | 3.5.4.16 | deo:CAY53_11965 or ral:Rumal_0122 or deo:CAY53_02750 | -
2,5-Diaminopyrimidine Nucleoside Triphosphate Mutase | 2,5-Diaminopyrimidine nucleoside triphosphate <-> 2,5-Diamino-6-(5'-triphosphoryl-3',4'-trihydroxy-2'-oxopentyl)- amino-4-oxopyrimidine | cytosol | 3.5.4.16 | deo:CAY53_11965 or ral:Rumal_0122 or deo:CAY53_02750 | -
2-Amino-4-Hydroxy-6-(Erythro-1,2,3-Trihydroxypropyl) Dihydropteridine Triphosphate Hydrolase | 2,5-Diamino-6-(5'-triphosphoryl-3',4'-trihydroxy-2'-oxopentyl)- amino-4-oxopyrimidine -> 7,8-Dihydroneopterin 3'-triphosphate + H2O | cytosol | 3.5.4.16 | deo:CAY53_11965 or ral:Rumal_0122 or deo:CAY53_02750 | -
2-Amino-4-Hydroxy-6-(Erythro-1,2,3-Trihydroxypropyl) Dihydropteridine Triphosphate Lyase | 7,8-Dihydroneopterin 3'-triphosphate <-> 6-Pyruvoyltetrahydropterin + Triphosphate | cytosol | 4.2.3.12 | dpr:Despr_1363 | -
7,8-Dihydroneopterin 3'-Triphosphate Acetaldehyde-Lyase (6-Carboxy-5,6,7,8-Tetrahydropterin And Triphosphate-Forming) | H2O + 7,8-Dihydroneopterin 3'-triphosphate <-> 2-amino-4-oxo-3,4,5,6,7,8-hexahydropteridine-6-carboxylate + H+ + Acetaldehyde + Triphosphate | cytosol | 4.1.2.50 | dpr:Despr_1363 | -
2-Amino-4-Hydroxy-6-(Erythro-1,2,3-Trihydroxypropyl) Dihydropteridine Triphosphate Phosphohydrolase (Alkaline Optimum) | 3 H2O + 7,8-Dihydroneopterin 3'-triphosphate -> Dihydroneopterin + 3 Phosphate + 2 H+ | cytosol | 3.1.3.1 | llm:llmg_1854 | -
2-amino-4-hydroxy-6-hydroxymethyldihydropteridine diphosphokinase | 6-hydroxymethyl dihydropterin + ATP <-> 2-Amino-4-hydroxy-6-hydroxymethyl-7-8-dihydropteridinediphosphate + AMP + 2 H+ | cytosol | 2.7.6.3 | deo:CAY53_07900 | -
(2-amino-4-hydroxy-7,8-dihydropteridin-6-yl)methyl-diphosphate:4-aminobenzoate 2-amino-4-hydroxydihydropteridine-6-methenyltransferase | ABEE + 2-Amino-4-hydroxy-6-hydroxymethyl-7-8-dihydropteridinediphosphate -> Dihydropteroate + PPi | cytosol | 2.5.1.15 | deo:CAY53_06210 | -
2-Amino-4-hydroxy-6-hydroxymethyl-7,8-dihydropteridine:4- | ABEE + 6-hydroxymethyl dihydropterin <-> H2O + Dihydropteroate | cytosol | 2.5.1.15 | deo:CAY53_06210 | -
7,8-dihydrofolate synthetase | ATP + L-Glutamate + Dihydropteroate -> ADP + Phosphate + H+ + Dihydrofolate | cytosol | 6.3.2.12, 6.3.2.17 | deo:CAY53_02700 | -
7-carboxy-7-carbaguanine:ammonia ligase (ADP-forming) | 2-amino-4-oxo-4,7-dihydro-3H-pyrrolo[2,3-d]pyrimidine-5-carboxylate + ATP + NH3 -> 7-Cyano-7-deazaguanine + H2O + ADP + Phosphate + H+ | cytosol | 6.3.4.20 | deo:CAY53_12085 | -

Genes: mej:Q7A_1887, deo:CAY53_03210, pcay:FRD00_05215, neh:E3E11_05435, step:IC006_1222, mth:MTH_1550, aamb:D1866_01290, deo:CAY53_11965, ral:Rumal_0122, deo:CAY53_02750, deo:CAY53_07900, deo:CAY53_06210, deo:CAY53_02700, dpr:Despr_1363, deo:CAY53_12085, llm:llmg_1854